Organism: Streptomyces agglomeratus. Proteins placed by automatic annotation (unreviewed entries).

Sub-pathway: spermidine from putrescine
Step 1 of 1: spermidine synthase (EC 2.5.1.16). Genes: speE (AS594_16530, A0A1E5P8J3)
  S-adenosyl 3-(methylsulfanyl)propylamine + putrescine = S-methyl-5'-thioadenosine + spermidine + H(+) [RHEA:12721]

Pathway: spermidine biosynthesis (amine and polyamine biosynthesis) in Streptomyces agglomeratus.
